Organism: Venturia effusa. Proteins placed by automatic annotation (unreviewed entries).

Other members. Genes: FKW77_010318 (A0A517L0H2), FKW77_008777 (A0A517LBG5)

Pathway: selenocysteinyl-tRNA(Sec) biosynthesis (aminoacyl-trna biosynthesis) in Venturia effusa.
